Lipoate biosynthesis in Lawsonella clevelandensis X1698

Genome GCF_001281505.1 (Actinomycetota); 2 of 3 orthologous groups present.

- LipA, Lipoate synthase (COG0320; EC 2.8.1.8): AL705_RS07560 (WP_053962488.1, 335 aa)
- LipB, Lipoate-protein ligase B (COG0321; EC 2.3.1.181): AL705_RS07565 (WP_053962489.1, 249 aa)
Not found in this genome: LplA (COG0095)
